Organism: Halomonas fontilapidosi. Proteins placed by automatic annotation (unreviewed entries).

Sub-pathway: D-ribose 5-phosphate from D-ribulose 5-phosphate (non-oxidative stage)
Step 1 of 1: ribose-5-phosphate isomerase (EC 5.3.1.6). Genes: rpiA (FHR95_002100, A0A7W5DKB0)
  aldehydo-D-ribose 5-phosphate = D-ribulose 5-phosphate [RHEA:14657]

Sub-pathway: D-glyceraldehyde 3-phosphate and beta-D-fructose 6-phosphate from D-ribose 5-phosphate and D-xylulose 5-phosphate (non-oxidative stage)
Step 2 of 3: transaldolase (EC 2.2.1.2). Genes: tal (FHR95_000581, A0A7W5DHJ6), FHR95_002941 (A0A7W5H072)
  D-sedoheptulose 7-phosphate + D-glyceraldehyde 3-phosphate = D-erythrose 4-phosphate + beta-D-fructose 6-phosphate [RHEA:17053]

Sub-pathway: D-ribulose 5-phosphate from D-glucose 6-phosphate (oxidative stage)
Step 1 of 3: glucose-6-phosphate dehydrogenase (NADP(+)) (EC 1.1.1.49); glucose-6-phosphate dehydrogenase [NAD(P)(+)] (EC 1.1.1.363). Genes: zwf (FHR95_002817, A0A7W5DM32)
  D-glucose 6-phosphate + NADP(+) = 6-phospho-D-glucono-1,5-lactone + NADPH + H(+) [RHEA:15841]
Step 2 of 3: 6-phosphogluconolactonase (EC 3.1.1.31). Genes: pgl (FHR95_002818, A0A7W5H0D7)
  6-phospho-D-glucono-1,5-lactone + H2O = 6-phospho-D-gluconate + H(+) [RHEA:12556]

Pathway: pentose phosphate pathway (carbohydrate degradation) in Halomonas fontilapidosi.
